L-phenylalanine degradation in Nocardia gamkensis

Class: Amino-acid degradation. Proteins placed by automatic annotation (unreviewed entries).

Other members. Genes: fahA (HGB38_13865, A0A7X6L446)
